One subsystem of 16bestgem Pythium ultimum, a genome-scale metabolic model of Globisporangium ultimum: 4 reactions and 29 genes.

1. 5'-nucleotidase
   GMP + H2O => guanosine + phosphate  (cytosol)
   Genes: (PYU1_T004015 and PYU1_T008262 and PYU1_T004016 and PYU1_T008259 and PYU1_T014492 and PYU1_T004009 and PYU1_T006520) or (PYU1_T011152 and PYU1_T011153) or (PYU1_T006852) or (PYU1_T006913 and PYU1_T007004) or (PYU1_T004816) or (PYU1_T013383) or (PYU1_T008259) or (PYU1_T006913) or (PYU1_T014492 and PYU1_T008262) or (PYU1_T012568) or (PYU1_T008259 and PYU1_T014492 and PYU1_T008262) or (PYU1_T011078)

2. guanosine:orthophosphate ribosyltransferase
   guanosine + phosphate <=> guanine + α-D-ribose-1-phosphate  (cytosol)
   Genes: PYU1_T008058

3. Guanine aminohydrolase
   H+ + H2O + guanine => ammonium + xanthine  (cytosol)
   Genes: (PYU1_T013322) or (PYU1_T011911) or (PYU1_T011446 and PYU1_T011444) or (PYU1_T004074) or (PYU1_T011446 and PYU1_T013322 and PYU1_T011444) or (PYU1_T004072) or (PYU1_T000242)

4. xanthine:NAD+ oxidoreductase
   xanthine + NAD+ + H2O <=> urate + NADH + H+  (cytosol)
   Genes: (PYU1_T011046) or (PYU1_T004727) or (PYU1_T007103 and PYU1_T007104) or (PYU1_T013608)

Subsystem: guanosine nucleotides degradation III